MapMan bin: Enzyme classification > EC_5 isomerases > EC_5.4 intramolecular transferase
Species: Ananas comosus
Database: MapMan bin assignment (PLAZA 5.0)
Identifier: 50.5.4
Parent bin: Enzyme classification > EC_5 isomerases

Genes assigned to this bin (3):
- Aco007146
- Aco017991
- LOC109708430 (2,3-bisphosphoglycerate-independent phosphoglycerate mutase-like)
